Urea degradation in Penicillium griseofulvum

Class: Nitrogen metabolism. Proteins placed by automatic annotation (unreviewed entries).

Sub-pathway: CO(2) and NH(3) from urea (urease route)
Step 1 of 1: urease (EC 3.5.1.5). Genes: PGRI_006200 (A0A135LX80)
  urea + 2 H2O + H(+) = hydrogencarbonate + 2 NH4(+) [RHEA:20557]
